Organism: Rubrobacter xylanophilus. Proteins placed by automatic annotation (unreviewed entries).

Sub-pathway: 5-aminolevulinate from L-glutamyl-tRNA(Glu)
Step 1 of 2: glutamyl-tRNA reductase (EC 1.2.1.70). Genes: hemA (RxyAA322_12290, A0A510HJE3)
  (S)-4-amino-5-oxopentanoate + tRNA(Glu) + NADP(+) = L-glutamyl-tRNA(Glu) + NADPH + H(+) [RHEA:12344]
Step 2 of 2: glutamate-1-semialdehyde 2,1-aminomutase (EC 5.4.3.8). Genes: hemL (RxyAA322_12250, A0A510HHE0)
  (S)-4-amino-5-oxopentanoate = 5-aminolevulinate [RHEA:14265]

Sub-pathway: coproporphyrinogen-III from 5-aminolevulinate
Step 1 of 4: porphobilinogen synthase (EC 4.2.1.24). Genes: RxyAA322_12260 (A0A510HHA2)
  2 5-aminolevulinate = porphobilinogen + 2 H2O + H(+) [RHEA:24064]

Pathway: protoporphyrin-IX biosynthesis (porphyrin-containing compound metabolism) in Rubrobacter xylanophilus.
